Transport, Inner Membrane in Campylobacter hepaticus HV10
Subsystem of EMBL GEMs Campylobacter hepaticus HV10, a genome-scale metabolic model of Campylobacter hepaticus HV10. It holds 69 reactions and 16 genes.
The model file names no subsystems; reactions are grouped by the subsystem or pathway that their identifiers have in BiGG, VMH, KEGG or MetaCyc, so a group may be only a fragment of its pathway.

1. 1,2 diacylglycerol transport via flipping (periplasm to cytoplasm, n-C12:0)
   1,2-Diacyl-sn-glycerol (didodecanoyl, n-C12:0) [periplasm] -> 1,2-Diacyl-sn-glycerol (didodecanoyl, n-C12:0) [cytosol]

2. 1,2 diacylglycerol transport via flipping (periplasm to cytoplasm, n-C14:0)
   1,2-Diacyl-sn-glycerol (ditetradecanoyl, n-C14:0) [periplasm] -> 1,2-Diacyl-sn-glycerol (ditetradecanoyl, n-C14:0) [cytosol]

3. 1,2 diacylglycerol transport via flipping (periplasm to cytoplasm, n-C16:1)
   1,2-Diacyl-sn-glycerol (dihexadec-9-enoyl, n-C16:1) [periplasm] -> 1,2-Diacyl-sn-glycerol (dihexadec-9-enoyl, n-C16:1) [cytosol]

4. 1,2 diacylglycerol transport via flipping (periplasm to cytoplasm, n-C18:1)
   1,2-Diacyl-sn-glycerol (dioctadec-11-enoyl, n-C18:1) [periplasm] -> 1,2-Diacyl-sn-glycerol (dioctadec-11-enoyl, n-C18:1) [cytosol]

5. 2-Acyl-sn-glycero-3-phosphatidate (n-C12:0) transporter via facilitated diffusion (periplasm)
   2-dodecanoyl-sn-glycerol 3-phosphate [periplasm] -> 2-dodecanoyl-sn-glycerol 3-phosphate [cytosol]

6. 2-Acyl-sn-glycero-3-phosphatidate (n-C14:0) transporter via facilitated diffusion (periplasm)
   2-tetradecanoyl-sn-glycerol 3-phosphate [periplasm] -> 2-tetradecanoyl-sn-glycerol 3-phosphate [cytosol]

7. 2-Acyl-sn-glycero-3-phosphatidate (n-C16:0) transporter via facilitated diffusion (periplasm)
   2-hexadecanoyl-sn-glycerol 3-phosphate [periplasm] -> 2-hexadecanoyl-sn-glycerol 3-phosphate [cytosol]

8. 2-Acyl-sn-glycero-3-phosphatidate (n-C16:1) transporter via facilitated diffusion (periplasm)
   2-hexadec-9-enoyl-sn-glycerol 3-phosphate [periplasm] -> 2-hexadec-9-enoyl-sn-glycerol 3-phosphate [cytosol]

9. 2-Acyl-sn-glycero-3-phosphatidate (n-C18:0) transporter via facilitated diffusion (periplasm)
   2-octadecanoyl-sn-glycerol 3-phosphate [periplasm] -> 2-octadecanoyl-sn-glycerol 3-phosphate [cytosol]

10. 2-Acyl-sn-glycero-3-phosphatidate (n-C18:1) transporter via facilitated diffusion (periplasm)
   2-octadec-11-enoyl-sn-glycerol 3-phosphate [periplasm] -> 2-octadec-11-enoyl-sn-glycerol 3-phosphate [cytosol]

11. 2-Acyl-sn-glycero-3-phosphoethanolamine (n-C12:0) transporter via facilitated diffusion (periplasm)
   2-Acyl-sn-glycero-3-phosphoethanolamine (n-C12:0) [periplasm] -> 2-Acyl-sn-glycero-3-phosphoethanolamine (n-C12:0) [cytosol]

12. 2-Acyl-sn-glycero-3-phosphoethanolamine (n-C14:0) transporter via facilitated diffusion (periplasm)
   2-Acyl-sn-glycero-3-phosphoethanolamine (n-C14:0) [periplasm] -> 2-Acyl-sn-glycero-3-phosphoethanolamine (n-C14:0) [cytosol]

13. 2-Acyl-sn-glycero-3-phosphoethanolamine (n-C16:0) transporter via facilitated diffusion (periplasm)
   2-Acyl-sn-glycero-3-phosphoethanolamine (n-C16:0) [periplasm] -> 2-Acyl-sn-glycero-3-phosphoethanolamine (n-C16:0) [cytosol]

14. 2-Acyl-sn-glycero-3-phosphoethanolamine (n-C18:0) transporter via facilitated diffusion (periplasm)
   2-Acyl-sn-glycero-3-phosphoethanolamine (n-C18:0) [periplasm] -> 2-Acyl-sn-glycero-3-phosphoethanolamine (n-C18:0) [cytosol]

15. 3OXOADPt LPAREN pp RPAREN
   H+ [periplasm] + 3-Oxoadipate [periplasm] <-> H+ [cytosol] + 3-Oxoadipate [cytosol]
   Genes: A2J15_RS06625

16. Acetoacetate transport via proton symport  (periplasm)
   Acetoacetate [periplasm] + H+ [periplasm] <-> Acetoacetate [cytosol] + H+ [cytosol]
   Genes: A2J15_RS03530

17. Na+/Acetate symport (periplasm)
   Acetate [periplasm] + Sodium [periplasm] <-> Acetate [cytosol] + Sodium [cytosol]

18. Adenine transport via proton symport (reversible) (periplasm)
   Adenine [periplasm] + H+ [periplasm] <-> Adenine [cytosol] + H+ [cytosol]
   Genes: A2J15_RS04625

19. 2-oxoglutarate reversible transport via symport (periplasm)
   2-Oxoglutarate [periplasm] + H+ [periplasm] <-> 2-Oxoglutarate [cytosol] + H+ [cytosol]
   Genes: A2J15_RS06625

20. D-alanyl-D-alanine (DalaDala) transport via ABC system (periplasm)
   ATP [cytosol] + H2O [cytosol] + D-Alanyl-D-alanine [periplasm] -> ADP [cytosol] + D-Alanyl-D-alanine [cytosol] + H+ [cytosol] + Phosphate [cytosol]

21. Butyrate transport via proton symport, reversible (periplasm)
   Butyrate (n-C4:0) [periplasm] + H+ [periplasm] <-> Butyrate (n-C4:0) [cytosol] + H+ [cytosol]
   Genes: A2J15_RS03530

22. CO2 transporter via diffusion (periplasm)
   CO2 [periplasm] <-> CO2 [cytosol]
   Genes: none (spontaneous)

23. L-carnitine transport via ABC system (periplasm)
   ATP [cytosol] + H2O [cytosol] + L-Carnitine [periplasm] -> ADP [cytosol] + L-Carnitine [cytosol] + H+ [cytosol] + Phosphate [cytosol]

24. L-carnitine outward transport (H+ antiport)
   L-Carnitine [periplasm] + H+ [periplasm] <-> L-Carnitine [cytosol] + H+ [cytosol]
   Genes: A2J15_RS06775

25. D-carnitine transport via ABC system (periplasm)
   ATP [cytosol] + H2O [cytosol] + D-Carnitine [periplasm] -> ADP [cytosol] + D-Carnitine [cytosol] + H+ [cytosol] + Phosphate [cytosol]

26. D-carnitine outward transport (H+ antiport)
   D-Carnitine [periplasm] + H+ [periplasm] <-> D-Carnitine [cytosol] + H+ [cytosol]
   Genes: A2J15_RS06775

27. Crotonobetaine transport via ABC system (periplasm)
   ATP [cytosol] + H2O [cytosol] + Crotonobetaine [periplasm] -> ADP [cytosol] + Crotonobetaine [cytosol] + H+ [cytosol] + Phosphate [cytosol]

28. Cronobetaine outward transport (H+ antiport)
   Crotonobetaine [periplasm] + H+ [periplasm] <-> Crotonobetaine [cytosol] + H+ [cytosol]
   Genes: A2J15_RS06775

29. Ethanol reversible transport via diffusion (periplasm)
   Ethanol [periplasm] <-> Ethanol [cytosol]
   Genes: none (spontaneous)

30. Formate transport via diffusion (cytoplasm to periplasm)
   Formate [cytosol] -> Formate [periplasm]

31. D-glucuronate transport via proton symport, reversible (periplasm)
   D-Glucuronate [periplasm] + H+ [periplasm] <-> D-Glucuronate [cytosol] + H+ [cytosol]

32. L-glutamate transport via proton symport, reversible (periplasm)
   L-Glutamate [periplasm] + H+ [periplasm] <-> L-Glutamate [cytosol] + H+ [cytosol]

33. Glycerol transport via channel (periplasm)
   Glycerol [cytosol] <-> Glycerol [periplasm]
   Genes: none (spontaneous)

34. Glycine transport in via sodium symport (periplasm)
   Glycine [periplasm] + Sodium [periplasm] -> Glycine [cytosol] + Sodium [cytosol]

35. Reduced glutathione via ABC system (periplasm)
   ATP [cytosol] + H2O [cytosol] + Reduced glutathione [periplasm] -> ADP [cytosol] + Reduced glutathione [cytosol] + H+ [cytosol] + Phosphate [cytosol]

36. Guanine transport via diffusion (periplasm)
   Guanine [periplasm] <-> Guanine [cytosol]

37. H2O transport via diffusion (periplasm)
   H2O [periplasm] <-> H2O [cytosol]
   Genes: none (spontaneous)

38. H2s transport (periplasm)
   Hydrogen sulfide [cytosol] -> Hydrogen sulfide [periplasm]
   Genes: none (spontaneous)

39. Hydrogen transport diffusion (periplasm)
   H2 [periplasm] <-> H2 [cytosol]
   Genes: none (spontaneous)

40. Hexanoate transport via proton symport, reversible (periplasm)
   H+ [periplasm] + Hexanoate (n-C6:0) [periplasm] <-> H+ [cytosol] + Hexanoate (n-C6:0) [cytosol]
   Genes: A2J15_RS03530

41. Hypoxanthine transport (periplasm)
   Hypoxanthine [periplasm] <-> Hypoxanthine [cytosol]

42. L-isoleucine reversible transport via proton symport (periplasm)
   H+ [periplasm] + L-Isoleucine [periplasm] <-> H+ [cytosol] + L-Isoleucine [cytosol]

43. KDO(2)-lipid IV A transport via ABC system (periplasm)
   ATP [cytosol] + H2O [cytosol] + KDO(2)-lipid IV(A) [cytosol] -> ADP [cytosol] + H+ [cytosol] + Phosphate [cytosol] + KDO(2)-lipid IV(A) [periplasm]
   Genes: A2J15_RS02745 or pglK

44. L-alanyl-L-glutamate transport in via proton symport (periplasm)
   L-alanine-L-glutamate [periplasm] + H+ [periplasm] -> L-alanine-L-glutamate [cytosol] + H+ [cytosol]
   Genes: A2J15_RS03350

45. Methanol reversible transport via diffusion (periplasm)
   Methanol [periplasm] <-> Methanol [cytosol]
   Genes: none (spontaneous)

46. Phosphatidate transport via ABC system (n-C12:0, periplasm)
   ATP [cytosol] + H2O [cytosol] + 1,2-didodecanoyl-sn-glycerol 3-phosphate [cytosol] -> ADP [cytosol] + H+ [cytosol] + Phosphate [cytosol] + 1,2-didodecanoyl-sn-glycerol 3-phosphate [periplasm]
   Genes: uvrA or A2J15_RS02745 or pglK

47. Phosphatidate transport via ABC system (n-C14:0, periplasm)
   ATP [cytosol] + H2O [cytosol] + 1,2-ditetradecanoyl-sn-glycerol 3-phosphate [cytosol] -> ADP [cytosol] + H+ [cytosol] + Phosphate [cytosol] + 1,2-ditetradecanoyl-sn-glycerol 3-phosphate [periplasm]
   Genes: uvrA or A2J15_RS02745 or pglK

48. Phosphatidate transport via ABC system (n-C16:0, periplasm)
   ATP [cytosol] + H2O [cytosol] + 1,2-dihexadecanoyl-sn-glycerol 3-phosphate [cytosol] -> ADP [cytosol] + H+ [cytosol] + Phosphate [cytosol] + 1,2-dihexadecanoyl-sn-glycerol 3-phosphate [periplasm]
   Genes: uvrA or A2J15_RS02745 or pglK

49. Phosphatidate transport via ABC system (n-C16:1, periplasm)
   ATP [cytosol] + H2O [cytosol] + 1,2-dihexadec-9-enoyl-sn-glycerol 3-phosphate [cytosol] -> ADP [cytosol] + H+ [cytosol] + Phosphate [cytosol] + 1,2-dihexadec-9-enoyl-sn-glycerol 3-phosphate [periplasm]
   Genes: uvrA or A2J15_RS02745 or pglK

50. Phosphatidate transport via ABC system (n-C18:0, periplasm)
   ATP [cytosol] + H2O [cytosol] + 1,2-dioctadecanoyl-sn-glycerol 3-phosphate [cytosol] -> ADP [cytosol] + H+ [cytosol] + Phosphate [cytosol] + 1,2-dioctadecanoyl-sn-glycerol 3-phosphate [periplasm]
   Genes: uvrA or A2J15_RS02745 or pglK

51. Phosphatidate transport via ABC system (n-C18:1, periplasm)
   ATP [cytosol] + H2O [cytosol] + 1,2-dioctadec-11-enoyl-sn-glycerol 3-phosphate [cytosol] -> ADP [cytosol] + H+ [cytosol] + Phosphate [cytosol] + 1,2-dioctadec-11-enoyl-sn-glycerol 3-phosphate [periplasm]
   Genes: uvrA or A2J15_RS02745 or pglK

52. Phosphatidylethanolamine transport via ABC system (n-C12:0, periplasm)
   ATP [cytosol] + H2O [cytosol] + Phosphatidylethanolamine (didodecanoyl, n-C12:0) [cytosol] -> ADP [cytosol] + H+ [cytosol] + Phosphate [cytosol] + Phosphatidylethanolamine (didodecanoyl, n-C12:0) [periplasm]
   Genes: uvrA or A2J15_RS02745 or pglK

53. Phosphatidylethanolamine transport via ABC system (n-C14:0, periplasm)
   ATP [cytosol] + H2O [cytosol] + Phosphatidylethanolamine (ditetradecanoyl, n-C14:0) [cytosol] -> ADP [cytosol] + H+ [cytosol] + Phosphate [cytosol] + Phosphatidylethanolamine (ditetradecanoyl, n-C14:0) [periplasm]
   Genes: uvrA or A2J15_RS02745 or pglK

54. Phosphatidylethanolamine transport via ABC system (n-C16:0, periplasm)
   ATP [cytosol] + H2O [cytosol] + Phosphatidylethanolamine (dihexadecanoyl, n-C16:0) [cytosol] -> ADP [cytosol] + H+ [cytosol] + Phosphate [cytosol] + Phosphatidylethanolamine (dihexadecanoyl, n-C16:0) [periplasm]
   Genes: uvrA or A2J15_RS02745 or pglK

55. Phosphatidylethanolamine transport via ABC system (n-C16:1, periplasm)
   ATP [cytosol] + H2O [cytosol] + Phosphatidylethanolamine (dihexadec-9enoyl, n-C16:1) [cytosol] -> ADP [cytosol] + H+ [cytosol] + Phosphate [cytosol] + Phosphatidylethanolamine (dihexadec-9enoyl, n-C16:1) [periplasm]
   Genes: uvrA or A2J15_RS02745 or pglK

56. Phosphatidylethanolamine transport via ABC system (n-C18:0, periplasm)
   ATP [cytosol] + H2O [cytosol] + Phosphatidylethanolamine (dioctadecanoyl, n-C18:0) [cytosol] -> ADP [cytosol] + H+ [cytosol] + Phosphate [cytosol] + Phosphatidylethanolamine (dioctadecanoyl, n-C18:0) [periplasm]
   Genes: uvrA or A2J15_RS02745 or pglK

57. Phosphatidylethanolamine transport via ABC system (n-C18:1, periplasm)
   ATP [cytosol] + H2O [cytosol] + Phosphatidylethanolamine (dioctadec-11-enoyl, n-C18:1) [cytosol] -> ADP [cytosol] + H+ [cytosol] + Phosphate [cytosol] + Phosphatidylethanolamine (dioctadec-11-enoyl, n-C18:1) [periplasm]
   Genes: uvrA or A2J15_RS02745 or pglK

58. Protoheme transport via ABC system (periplasm), EC 3.6.3.41
   ATP [cytosol] + H2O [cytosol] + Protoheme [cytosol] -> ADP [cytosol] + H+ [cytosol] + Phosphate [cytosol] + Protoheme [periplasm]
   Genes: yajC and secD and tgt

59. Na+/Propionate symporter (periplasm)
   Sodium [periplasm] + Propionate (n-C3:0) [periplasm] -> Sodium [cytosol] + Propionate (n-C3:0) [cytosol]

60. L-proline reversible transport via proton symport (periplasm)
   H+ [periplasm] + L-Proline [periplasm] <-> H+ [cytosol] + L-Proline [cytosol]
   Genes: A2J15_RS06775

61. Pyruvate reversible transport via proton symport (periplasm)
   H+ [periplasm] + Pyruvate [periplasm] <-> H+ [cytosol] + Pyruvate [cytosol]

62. L-serine via sodium symport (periplasm)
   Sodium [periplasm] + L-Serine [periplasm] -> Sodium [cytosol] + L-Serine [cytosol]
   Genes: sstT

63. Spermidine transport out via proton antiport (periplasm)
   Spermidine [cytosol] + H+ [periplasm] -> H+ [cytosol] + Spermidine [periplasm]
   Genes: A2J15_RS01115 and A2J15_RS01120

64. L-threonine  via sodium symport (periplasm)
   Sodium [periplasm] + L-Threonine [periplasm] -> Sodium [cytosol] + L-Threonine [cytosol]
   Genes: sstT

65. Toluene transport via diffusion
   Toluene [periplasm] <-> Toluene [cytosol]

66. UHBZ1t LPAREN pp RPAREN
   H+ [periplasm] + 4-Hydroxybenzoate [periplasm] <-> 4-Hydroxybenzoate [cytosol] + H+ [cytosol]

67. L-valine reversible transport via proton symport (periplasm)
   H+ [periplasm] + L-Valine [periplasm] <-> H+ [cytosol] + L-Valine [cytosol]

68. Indole transport via proton symport, irreversible (periplasm)
   H+ [cytosol] + Indole [cytosol] -> H+ [periplasm] + Indole [periplasm]
   Genes: A2J15_RS07345 or (A2J15_RS07345 and cmeB)

69. Indole transport via proton symport, reversible (periplasm)
   H+ [periplasm] + Indole [periplasm] <-> H+ [cytosol] + Indole [cytosol]